MapMan bin: Cellular respiration > pyruvate oxidation > mitochondrial pyruvate dehydrogenase complex > regulation
Species: Zostera marina
Database: MapMan bin assignment (PLAZA 5.0)
Identifier: 2.2.1.4
Parent bin: Cellular respiration > pyruvate oxidation > mitochondrial pyruvate dehydrogenase complex
Child terms with annotated genes: Cellular respiration > pyruvate oxidation > mitochondrial pyruvate dehydrogenase complex > regulation > pyruvate dehydrogenase kinase (1)

Cellular respiration > pyruvate oxidation > mitochondrial pyruvate dehydrogenase complex > regulation > pyruvate dehydrogenase kinase (1):
- Zosma03g19690
